Nucleotide metabolism > purines > catabolism > IMP/GMP-specific phosphohydrolase
Arabidopsis thaliana, MapMan bin assignment (MapMan store resource 532)

Identifier: 6.1.5.1
Parent bin: Nucleotide metabolism > purines > catabolism

Genes assigned to this bin (1):
- AT1G75210 (HAD-superfamily hydrolase, subfamily IG, 5'-nucleotidase)
